Predicted complex ENGASE-SLC40A1
Organism: Homo sapiens
Complex Portal accession: CPX-17613

Components:
ENGASE (Cytosolic endo-beta-N-acetylglucosaminidase, UniProt Q8NFI3)
SLC40A1 (Ferroportin, UniProt Q9NP59)

hu.MAP: huMAP3_14333.1
Evidence: machine learning method evidence used in automatic assertion (ECO:0008004)